A KEGG organism pathway
Organism: Aliarcobacter cryaerophilus (Prokaryotes > Bacteria > Campylobacterota > Aliarcobacter)
Projected from a reference pathway through KEGG orthologs, so not all of it need apply to this organism.

Reaction sequence 1
1) Pantothenate => D-4'-Phosphopantothenate. ATP + Pantothenate <=> ADP + D-4'-Phosphopantothenate (R03018, EC 2.7.1.33). Catalysed by type III pantothenate kinase: coaX (ACRYA_0386).
2) D-4'-Phosphopantothenate => (R)-4'-Phosphopantothenoyl-L-cysteine. CTP + D-4'-Phosphopantothenate + L-Cysteine <=> CMP + Diphosphate + (R)-4'-Phosphopantothenoyl-L-cysteine (R04231, EC 6.3.2.5). Catalysed by phosphopantothenoylcysteine decarboxylase / phosphopantothenate---cysteine ligase: dfp (ACRYA_0164).
3) (R)-4'-Phosphopantothenoyl-L-cysteine => Pantetheine 4'-phosphate. (R)-4'-Phosphopantothenoyl-L-cysteine <=> Pantetheine 4'-phosphate + CO2 (R03269, EC 4.1.1.36). Catalysed by phosphopantothenoylcysteine decarboxylase / phosphopantothenate---cysteine ligase: dfp.
4) Pantetheine 4'-phosphate <=> Dephospho-CoA. ATP + Pantetheine 4'-phosphate <=> Diphosphate + Dephospho-CoA (R03035, EC 2.7.7.3). Catalysed by pantetheine-phosphate adenylyltransferase: coaD (ACRYA_0697).
5) Dephospho-CoA => CoA. ATP + Dephospho-CoA <=> ADP + CoA (R00130, EC 2.7.1.24). Catalysed by dephospho-CoA kinase: coaE (ACRYA_1926).

Reaction sequence 2 (genes listed for only part of it)
1) L-Valine <=> 3-Methyl-2-oxobutanoic acid. L-Valine + 2-Oxoglutarate <=> 3-Methyl-2-oxobutanoic acid + L-Glutamate (R01214, EC 2.6.1.42). Catalysed by branched-chain amino acid aminotransferase: ilvE (ACRYA_1888).
2) 3-Methyl-2-oxobutanoic acid => 2-Dehydropantoate. 5,10-Methylenetetrahydrofolate + 3-Methyl-2-oxobutanoic acid + H2O <=> Tetrahydrofolate + 2-Dehydropantoate (R01226, EC 2.1.2.11). Catalysed by 3-methyl-2-oxobutanoate hydroxymethyltransferase: panB (ACRYA_1161).
3) 2-Dehydropantoate <=> (R)-Pantoate. Reaction R02472. No gene is listed for this step.
4) New starting compound: L-Aspartate => beta-Alanine. L-Aspartate <=> beta-Alanine + CO2 (R00489, EC 4.1.1.11). Catalysed by aspartate 1-decarboxylase: panD (ACRYA_1324).
5) (R)-Pantoate + beta-Alanine => Pantothenate. ATP + (R)-Pantoate + beta-Alanine <=> AMP + Diphosphate + Pantothenate (R02473, EC 6.3.2.1). Catalysed by pantoate--beta-alanine ligase: panC (ACRYA_1850).

Further reactions
  CoA + Apo-[acyl-carrier protein] => Acyl-carrier protein + Adenosine 3',5'-bisphosphate. CoA + Apo-[acyl-carrier protein] <=> Adenosine 3',5'-bisphosphate + Acyl-carrier protein (R01625, EC 2.7.8.7). Catalysed by holo-[acyl-carrier protein] synthase: acpS (ACRYA_1848).
  Pyruvate => (S)-2-Acetolactate. (S)-2-Acetolactate + CO2 <=> 2 Pyruvate (R00226, EC 2.2.1.6). Catalysed by acetolactate synthase I/II/III large subunit: als (ACRYA_0037), ilvI (ACRYA_0984); acetolactate synthase I/III small subunit: ilvH (ACRYA_0983).
  (S)-2-Acetolactate => (R)-2,3-Dihydroxy-3-methylbutanoate. (R)-2,3-Dihydroxy-3-methylbutanoate + NADP+ <=> (S)-2-Acetolactate + NADPH + H+ (R04439, EC 1.1.1.86). Catalysed by ketol-acid reductoisomerase: ilvC (ACRYA_0199).
  (R)-2,3-Dihydroxy-3-methylbutanoate => 3-Methyl-2-oxobutanoic acid. (R)-2,3-Dihydroxy-3-methylbutanoate <=> 3-Methyl-2-oxobutanoic acid + H2O (R04441, EC 4.2.1.9). Catalysed by dihydroxy-acid dehydratase: ilvD (ACRYA_1713).
  Pantetheine => Pantetheine 4'-phosphate. ATP + Pantetheine <=> ADP + Pantetheine 4'-phosphate (R02971, EC 2.7.1.33). Catalysed by type III pantothenate kinase: coaX.
  N-((R)-Pantothenoyl)-L-cysteine => (R)-4'-Phosphopantothenoyl-L-cysteine. ATP + N-((R)-Pantothenoyl)-L-cysteine <=> ADP + (R)-4'-Phosphopantothenoyl-L-cysteine (R04391, EC 2.7.1.33). Catalysed by type III pantothenate kinase: coaX.

The pathway described above: Pantothenate and CoA biosynthesis - Aliarcobacter cryaerophilus
KEGG pathway acre00770
Class: Metabolism > Metabolism of cofactors and vitamins

Modules complete in this genome
  Valine/isoleucine biosynthesis, pyruvate => valine / 2-oxobutanoate => isoleucine (M00019)
  Coenzyme A biosynthesis, pantothenate => CoA (M00120)
